Organism: Lonicera japonica
Source: MapMan bin assignment (PLAZA 5.0)

Genes assigned to this bin (1):
- Lj4A712T14

MapMan bin: Protein biosynthesis > ribosome biogenesis > large ribosomal subunit (LSU) > LSU proteome > component RPL30
Identifier: 17.1.2.1.31
Parent bin: Protein biosynthesis > ribosome biogenesis > large ribosomal subunit (LSU) > LSU proteome
